# RNA processing > pre-mRNA splicing > spliceosome-associated non-snRNP MOS4-associated complex (MAC) > associated components > component MOS2

Organism: Trifolium pratense
Source: MapMan bin assignment (PLAZA 5.0)

Genes assigned to this bin (1):
- TPR.G29795

Identifier: 16.2.5.2.8
Parent bin: RNA processing > pre-mRNA splicing > spliceosome-associated non-snRNP MOS4-associated complex (MAC) > associated components
